# Exopolysaccharide biosynthesis - Devosia salina
KEGG pathway dsal00543
Organism: Devosia salina (Prokaryotes > Bacteria > Alphaproteobacteria > Devosia)
Projected from a reference pathway through KEGG orthologs, so not all of it need apply to this organism.
Class: Metabolism > Glycan biosynthesis and metabolism

[Genes]
cysE (K1X15_10650): serine O-acetyltransferase [K00640; EC 2.3.1.30]
K1X15_04920: acyltransferase [K16568]
